Pathway: Ribosome biogenesis in eukaryotes - Pseudactinotalea sp. HY158
KEGG pathway psei03008
Organism: Pseudactinotalea sp. HY158 (Prokaryotes > Bacteria > Actinomycetota > Pseudactinotalea)
Projected from a reference pathway through KEGG orthologs, so not all of it need apply to this organism.
Class: Genetic Information Processing > Translation

Genes
* GCE65_05445: ribonuclease III [K03685; EC 3.1.26.3]
* GCE65_11990: oligoribonuclease [K13288; EC 3.1.-.-]
